Urochloa humidicola (part 11 of 16)

GT31
  UROHUM1_LOCUS106992 [CAN6279784.1]
  UROHUM1_LOCUS141102 [CAN6314825.1]
  UROHUM1_LOCUS72827 [CAN6244790.1]
  UROHUM1_LOCUS88155 [CAN6260502.1]
  UROHUM1_LOCUS141104 (fragment) [CAN6314827.1]
  UROHUM1_LOCUS111229 [CAN6284119.1]
  UROHUM1_LOCUS10500 [CAN6172859.1]
  UROHUM1_LOCUS214937 [CAN6389022.1]
  UROHUM1_LOCUS10241 [CAN6172595.1]
  UROHUM1_LOCUS124155 [CAN6297391.1]
  UROHUM1_LOCUS158052 [CAN6332103.1]
  UROHUM1_LOCUS42153 [CAN6213423.1]
  UROHUM1_LOCUS238991 [CAN6413638.1]
  UROHUM1_LOCUS177990 [CAN6352384.1]
  UROHUM1_LOCUS61555 [CAN6233176.1]
  UROHUM1_LOCUS96464 [CAN6269004.1]
  UROHUM1_LOCUS114600 [CAN6287643.1]
  UROHUM1_LOCUS51142 [CAN6222601.1]
  UROHUM1_LOCUS118340 [CAN6291462.1]
  UROHUM1_LOCUS25190 [CAN6196151.1]
  UROHUM1_LOCUS232288 [CAN6406773.1]
  UROHUM1_LOCUS149088 [CAN6322959.1]
  UROHUM1_LOCUS94838 [CAN6267323.1]
  UROHUM1_LOCUS50356 [CAN6221830.1]
  UROHUM1_LOCUS108955 [CAN6281833.1]
  UROHUM1_LOCUS182628 [CAN6357048.1]
  UROHUM1_LOCUS79799 [CAN6251998.1]
  UROHUM1_LOCUS240481 [CAN6415144.1]
  UROHUM1_LOCUS26208 [CAN6197181.1]
  UROHUM1_LOCUS118342 [CAN6291464.1]
  UROHUM1_LOCUS112886 [CAN6285889.1]
  UROHUM1_LOCUS58868 [CAN6230415.1]
  UROHUM1_LOCUS35711 [CAN6206921.1]
  UROHUM1_LOCUS73840 [CAN6245844.1]
  UROHUM1_LOCUS171324 [CAN6345553.1]
  UROHUM1_LOCUS8944 [CAN6171276.1]
  UROHUM1_LOCUS148382 [CAN6322251.1]
  UROHUM1_LOCUS14649 [CAN6177097.1]
  UROHUM1_LOCUS117762 [CAN6290853.1]
  UROHUM1_LOCUS102162 [CAN6274920.1]
  UROHUM1_LOCUS149539 [CAN6323415.1]
  UROHUM1_LOCUS101456 [CAN6274179.1]
  UROHUM1_LOCUS158122 [CAN6332176.1]
  UROHUM1_LOCUS133644 [CAN6307152.1]
  UROHUM1_LOCUS38363 [CAN6209592.1]
  UROHUM1_LOCUS149623 [CAN6323499.1]
  UROHUM1_LOCUS134684 [CAN6308228.1]
  UROHUM1_LOCUS29633 [CAN6200766.1]
  UROHUM1_LOCUS46378 [CAN6217753.1]
  UROHUM1_LOCUS247403 [CAN6422200.1]
  UROHUM1_LOCUS125520 [CAN6298795.1]
  UROHUM1_LOCUS3200 [CAN6165476.1]
  UROHUM1_LOCUS232290 [CAN6406775.1]
  UROHUM1_LOCUS37411 [CAN6208639.1]
  UROHUM1_LOCUS93929 [CAN6266386.1]
  UROHUM1_LOCUS174153 [CAN6348502.1]
  UROHUM1_LOCUS253708 [CAN6428578.1]
  UROHUM1_LOCUS240574 [CAN6415241.1]
  UROHUM1_LOCUS50466 (fragment) [CAN6221938.1]
  UROHUM1_LOCUS50598 [CAN6222070.1]
  UROHUM1_LOCUS27218 [CAN6198221.1]
  UROHUM1_LOCUS3198 [CAN6165474.1]
  UROHUM1_LOCUS25070 [CAN6196032.1]
  UROHUM1_LOCUS62085 (fragment) [CAN6233747.1]
  UROHUM1_LOCUS119832 [CAN6292948.1]
  UROHUM1_LOCUS2763 [CAN6165041.1]
  UROHUM1_LOCUS10388 [CAN6172745.1]
  UROHUM1_LOCUS252174 [CAN6427021.1]
  UROHUM1_LOCUS261746 [CAN6436715.1]
  UROHUM1_LOCUS68818 [CAN6240594.1]
  UROHUM1_LOCUS184807 [CAN6359253.1]
  UROHUM1_LOCUS53186 [CAN6224651.1]
  UROHUM1_LOCUS10767 [CAN6173126.1]
  UROHUM1_LOCUS213588 [CAN6387649.1]
  UROHUM1_LOCUS77696 [CAN6249842.1]
  UROHUM1_LOCUS119715 [CAN6292835.1]
  UROHUM1_LOCUS166778 [CAN6340907.1]
  UROHUM1_LOCUS25068 [CAN6196030.1]
  UROHUM1_LOCUS227215 [CAN6401539.1]
  UROHUM1_LOCUS127014 [CAN6300306.1]
  UROHUM1_LOCUS30856 [CAN6202003.1]
  UROHUM1_LOCUS167788 (fragment) [CAN6341940.1]
  UROHUM1_LOCUS184390 [CAN6358819.1]
  UROHUM1_LOCUS108098 [CAN6280929.1]
  UROHUM1_LOCUS2630 [CAN6164908.1]
  UROHUM1_LOCUS172459 [CAN6346751.1]
  UROHUM1_LOCUS108100 [CAN6280931.1]
  UROHUM1_LOCUS2517 [CAN6164790.1]
  UROHUM1_LOCUS143008 [CAN6316736.1]
  UROHUM1_LOCUS98876 [CAN6271523.1]
  UROHUM1_LOCUS109496 [CAN6282384.1]
  UROHUM1_LOCUS33448 [CAN6204633.1]
  UROHUM1_LOCUS18159 [CAN6180671.1]
  UROHUM1_LOCUS94837 [CAN6267321.1]
  UROHUM1_LOCUS219494 [CAN6393690.1]
  UROHUM1_LOCUS146754 [CAN6320536.1]
  UROHUM1_LOCUS248559 [CAN6423355.1]
  UROHUM1_LOCUS260460 (fragment) [CAN6435411.1]
  UROHUM1_LOCUS213612 [CAN6387673.1]
  UROHUM1_LOCUS180043 [CAN6354454.1]
  UROHUM1_LOCUS136194 [CAN6309772.1]
  UROHUM1_LOCUS93871 [CAN6266326.1]
  UROHUM1_LOCUS39572 [CAN6210817.1]
  UROHUM1_LOCUS95553 [CAN6268039.1]
  UROHUM1_LOCUS66706 [CAN6238426.1]
  UROHUM1_LOCUS16767 [CAN6179264.1]
  UROHUM1_LOCUS175892 [CAN6350272.1]
  UROHUM1_LOCUS144010 [CAN6317747.1]
  UROHUM1_LOCUS131017 [CAN6304464.1]
  UROHUM1_LOCUS129726 [CAN6303130.1]
  UROHUM1_LOCUS91091 [CAN6263502.1]
  UROHUM1_LOCUS249968 [CAN6424774.1]
  UROHUM1_LOCUS222299 [CAN6396489.1]
  UROHUM1_LOCUS33345 [CAN6204530.1]
  UROHUM1_LOCUS233686 [CAN6408237.1]
  UROHUM1_LOCUS87126 [CAN6259442.1]
  UROHUM1_LOCUS4772 [CAN6167044.1]
  UROHUM1_LOCUS212585 [CAN6386652.1]
  UROHUM1_LOCUS246289 [CAN6421079.1]
  UROHUM1_LOCUS221116 [CAN6395344.1]
  UROHUM1_LOCUS16630 [CAN6179121.1]
  UROHUM1_LOCUS123550 [CAN6296751.1]
  UROHUM1_LOCUS246288 [CAN6421078.1]
  UROHUM1_LOCUS107588 [CAN6280393.1]
  UROHUM1_LOCUS19865 [CAN6182379.1]
  UROHUM1_LOCUS164926 [CAN6338972.1]
  UROHUM1_LOCUS226208 [CAN6400531.1]
  UROHUM1_LOCUS162483 [CAN6336530.1]
  UROHUM1_LOCUS82542 (fragment) [CAN6254787.1]
  UROHUM1_LOCUS87067 [CAN6259384.1]
  UROHUM1_LOCUS241522 [CAN6416188.1]
  UROHUM1_LOCUS219496 [CAN6393692.1]
  UROHUM1_LOCUS37277 (fragment) [CAN6208501.1]
  UROHUM1_LOCUS23210 [CAN6193479.1]
  UROHUM1_LOCUS226230 [CAN6400551.1]
  UROHUM1_LOCUS100508 [CAN6273195.1]
  UROHUM1_LOCUS65515 [CAN6237220.1]
GT32
  UROHUM1_LOCUS40772 [CAN6212022.1]
  UROHUM1_LOCUS96116 [CAN6268639.1]
  UROHUM1_LOCUS6163 [CAN6168473.1]
  UROHUM1_LOCUS34586 [CAN6205783.1]
  UROHUM1_LOCUS90774 [CAN6263180.1]
  UROHUM1_LOCUS21302 (fragment) [CAN6183838.1]
  UROHUM1_LOCUS57444 [CAN6228965.1]
  UROHUM1_LOCUS47839 [CAN6219270.1]
  UROHUM1_LOCUS13459 [CAN6175864.1]
  UROHUM1_LOCUS103611 [CAN6276377.1]
  UROHUM1_LOCUS28398 [CAN6199476.1]
GT33
  UROHUM1_LOCUS112499 [CAN6285476.1]
  UROHUM1_LOCUS6673 [CAN6168985.1]
  UROHUM1_LOCUS128718 [CAN6302066.1]
  UROHUM1_LOCUS28883 [CAN6199987.1]
  UROHUM1_LOCUS147410 [CAN6321230.1]
  UROHUM1_LOCUS117395 [CAN6290476.1]
  UROHUM1_LOCUS13962 (fragment) [CAN6176381.1]
  UROHUM1_LOCUS123124 [CAN6296288.1]
  UROHUM1_LOCUS54784 [CAN6226283.1]
  UROHUM1_LOCUS140159 [CAN6313850.1]
  UROHUM1_LOCUS21813 [CAN6185180.1]
  UROHUM1_LOCUS134272 [CAN6307794.1]
GT34
  UROHUM1_LOCUS205458 [CAN6379387.1]
  UROHUM1_LOCUS122271 [CAN6295409.1]
  UROHUM1_LOCUS146487 [CAN6320253.1]
  UROHUM1_LOCUS101883 [CAN6274625.1]
  UROHUM1_LOCUS42552 [CAN6213831.1]
  UROHUM1_LOCUS195375 [CAN6369605.1]
  UROHUM1_LOCUS204337 (fragment) [CAN6378301.1]
  UROHUM1_LOCUS165578 [CAN6339651.1]
  UROHUM1_LOCUS200031 [CAN6374088.1]
  UROHUM1_LOCUS122222 [CAN6295359.1]
  UROHUM1_LOCUS183208 [CAN6357636.1]
  UROHUM1_LOCUS205459 [CAN6379388.1]
  UROHUM1_LOCUS183209 [CAN6357637.1]
  UROHUM1_LOCUS165585 [CAN6339657.1]
  UROHUM1_LOCUS3654 [CAN6165929.1]
  UROHUM1_LOCUS165584 (fragment) [CAN6339656.1]
  UROHUM1_LOCUS88586 [CAN6260947.1]
  UROHUM1_LOCUS198248 [CAN6372314.1]
  UROHUM1_LOCUS178476 [CAN6352880.1]
  UROHUM1_LOCUS202025 [CAN6376030.1]
  UROHUM1_LOCUS156509 [CAN6330545.1]
  UROHUM1_LOCUS85927 [CAN6258247.1]
  UROHUM1_LOCUS202024 (fragment) [CAN6376029.1]
  UROHUM1_LOCUS72583 [CAN6244534.1]
  UROHUM1_LOCUS174565 [CAN6348924.1]
  UROHUM1_LOCUS100232 [CAN6272896.1]
  UROHUM1_LOCUS139387 [CAN6313055.1]
  UROHUM1_LOCUS133392 [CAN6306889.1]
  UROHUM1_LOCUS170249 [CAN6344418.1]
  UROHUM1_LOCUS139386 [CAN6313054.1]
  UROHUM1_LOCUS187873 [CAN6362271.1]
  UROHUM1_LOCUS151547 [CAN6325448.1]
  UROHUM1_LOCUS151548 [CAN6325449.1]
  UROHUM1_LOCUS183217 [CAN6357645.1]
  UROHUM1_LOCUS190863 [CAN6365177.1]
  UROHUM1_LOCUS93621 [CAN6266073.1]
  UROHUM1_LOCUS190857 [CAN6365172.1]
  UROHUM1_LOCUS178479 [CAN6352883.1]
  UROHUM1_LOCUS26606 (fragment) [CAN6197582.1]
  UROHUM1_LOCUS38721 [CAN6209955.1]
  UROHUM1_LOCUS205460 [CAN6379389.1]
  UROHUM1_LOCUS198249 [CAN6372315.1]
  UROHUM1_LOCUS170250 [CAN6344419.1]
  UROHUM1_LOCUS183212 [CAN6357640.1]
  UROHUM1_LOCUS196940 [CAN6371042.1]
  UROHUM1_LOCUS178477 (fragment) [CAN6352881.1]
  UROHUM1_LOCUS193720 (fragment) [CAN6367957.1]
  UROHUM1_LOCUS79564 [CAN6251760.1]
  UROHUM1_LOCUS202020 [CAN6376023.1]
  UROHUM1_LOCUS139436 [CAN6313109.1]
  UROHUM1_LOCUS193725 [CAN6367962.1]
  UROHUM1_LOCUS161469 [CAN6335515.1]
  UROHUM1_LOCUS183216 (fragment) [CAN6357644.1]
  UROHUM1_LOCUS32502 [CAN6203679.1]
  UROHUM1_LOCUS178483 [CAN6352887.1]
  UROHUM1_LOCUS122223 [CAN6295360.1]
  UROHUM1_LOCUS116652 [CAN6289720.1]
  UROHUM1_LOCUS116612 [CAN6289680.1]
  UROHUM1_LOCUS196946 [CAN6371048.1]
  UROHUM1_LOCUS105932 [CAN6278717.1]
  UROHUM1_LOCUS151927 [CAN6325831.1]
  UROHUM1_LOCUS62000 [CAN6233656.1]
  UROHUM1_LOCUS151550 [CAN6325452.1]
  UROHUM1_LOCUS198256 [CAN6372322.1]
  UROHUM1_LOCUS178481 (fragment) [CAN6352885.1]
  UROHUM1_LOCUS189700 [CAN6364080.1]
  UROHUM1_LOCUS151590 [CAN6325491.1]
  UROHUM1_LOCUS139385 [CAN6313053.1]
  UROHUM1_LOCUS205466 [CAN6379395.1]
  UROHUM1_LOCUS127844 [CAN6301160.1]
  UROHUM1_LOCUS156506 (fragment) [CAN6330542.1]
  UROHUM1_LOCUS146543 [CAN6320311.1]
  UROHUM1_LOCUS133438 [CAN6306936.1]
  UROHUM1_LOCUS122224 [CAN6295361.1]
  UROHUM1_LOCUS190856 [CAN6365171.1]
  UROHUM1_LOCUS127886 [CAN6301205.1]
  UROHUM1_LOCUS190855 [CAN6365170.1]
  UROHUM1_LOCUS116614 [CAN6289682.1]
  UROHUM1_LOCUS196947 [CAN6371049.1]
  UROHUM1_LOCUS187872 [CAN6362270.1]
  UROHUM1_LOCUS183215 (fragment) [CAN6357643.1]
  UROHUM1_LOCUS207570 [CAN6381458.1]
  UROHUM1_LOCUS188723 [CAN6363106.1]
  UROHUM1_LOCUS161468 [CAN6335514.1]
  UROHUM1_LOCUS206654 [CAN6380567.1]
  UROHUM1_LOCUS146488 [CAN6320254.1]
  UROHUM1_LOCUS204338 [CAN6378302.1]
  UROHUM1_LOCUS193719 [CAN6367956.1]
  UROHUM1_LOCUS193718 [CAN6367955.1]
  UROHUM1_LOCUS165583 (fragment) [CAN6339655.1]
  UROHUM1_LOCUS198250 [CAN6372316.1]
  UROHUM1_LOCUS202026 [CAN6376031.1]
  UROHUM1_LOCUS174564 [CAN6348923.1]
  UROHUM1_LOCUS95265 [CAN6267750.1]
  UROHUM1_LOCUS133393 [CAN6306890.1]
  UROHUM1_LOCUS156505 [CAN6330541.1]
  UROHUM1_LOCUS196948 [CAN6371050.1]
  UROHUM1_LOCUS60302 [CAN6231898.1]
  UROHUM1_LOCUS151926 [CAN6325830.1]
  UROHUM1_LOCUS66578 [CAN6238297.1]
  UROHUM1_LOCUS116611 [CAN6289679.1]
  UROHUM1_LOCUS146489 [CAN6320255.1]
  UROHUM1_LOCUS206653 [CAN6380566.1]
  UROHUM1_LOCUS156507 (fragment) [CAN6330543.1]
  UROHUM1_LOCUS192156 [CAN6366452.1]
  UROHUM1_LOCUS178482 (fragment) [CAN6352886.1]
  UROHUM1_LOCUS74255 [CAN6246289.1]
  UROHUM1_LOCUS127843 [CAN6301159.1]
GT35
  UROHUM1_LOCUS223831 [CAN6398043.1]
  UROHUM1_LOCUS142016 [CAN6315742.1]
  UROHUM1_LOCUS135674 [CAN6309265.1]
  UROHUM1_LOCUS141468 [CAN6315194.1]
  UROHUM1_LOCUS236958 [CAN6411560.1]
  UROHUM1_LOCUS209205 [CAN6383155.1]
  UROHUM1_LOCUS148672 [CAN6322539.1]
  UROHUM1_LOCUS216701 [CAN6390809.1]
  UROHUM1_LOCUS230734 [CAN6405146.1]
  UROHUM1_LOCUS250128 [CAN6424934.1]
  UROHUM1_LOCUS256384 [CAN6431277.1]
  UROHUM1_LOCUS108456 [CAN6281300.1]
  UROHUM1_LOCUS119468 [CAN6292586.1]
  UROHUM1_LOCUS243338 [CAN6418049.1]
  UROHUM1_LOCUS130060 [CAN6303471.1]
  UROHUM1_LOCUS113740 [CAN6286765.1]
  UROHUM1_LOCUS124473 [CAN6297718.1]
GT37
  UROHUM1_LOCUS73969 [CAN6245989.1]
  UROHUM1_LOCUS78960 [CAN6251153.1]
  UROHUM1_LOCUS16330 [CAN6178819.1]
  UROHUM1_LOCUS83061 [CAN6255319.1]
  UROHUM1_LOCUS93047 [CAN6265491.1]
  UROHUM1_LOCUS73972 [CAN6245992.1]
  UROHUM1_LOCUS76745 [CAN6248845.1]
  UROHUM1_LOCUS43301 [CAN6214614.1]
  UROHUM1_LOCUS101591 (fragment) [CAN6274325.1]
  UROHUM1_LOCUS43302 [CAN6214615.1]
  UROHUM1_LOCUS61695 [CAN6233327.1]
  UROHUM1_LOCUS83060 [CAN6255318.1]
  UROHUM1_LOCUS2369 [CAN6164637.1]
  UROHUM1_LOCUS2373 [CAN6164641.1]
  UROHUM1_LOCUS37956 [CAN6209184.1]
  UROHUM1_LOCUS27347 [CAN6198352.1]
  UROHUM1_LOCUS94979 [CAN6267463.1]
  UROHUM1_LOCUS61691 [CAN6233323.1]
  UROHUM1_LOCUS16327 [CAN6178816.1]
  UROHUM1_LOCUS51771 [CAN6223224.1]
  UROHUM1_LOCUS10633 [CAN6172992.1]
  UROHUM1_LOCUS69725 [CAN6241568.1]
  UROHUM1_LOCUS27344 [CAN6198349.1]
  UROHUM1_LOCUS30970 [CAN6202122.1]
  UROHUM1_LOCUS94977 [CAN6267461.1]
  UROHUM1_LOCUS61694 [CAN6233326.1]
  UROHUM1_LOCUS67601 [CAN6239325.1]
  UROHUM1_LOCUS99598 (fragment) [CAN6272261.1]
  UROHUM1_LOCUS20016 [CAN6182532.1]
  UROHUM1_LOCUS43299 [CAN6214612.1]
  UROHUM1_LOCUS16331 [CAN6178820.1]
  UROHUM1_LOCUS97410 [CAN6270000.1]
  UROHUM1_LOCUS43303 [CAN6214616.1]
  UROHUM1_LOCUS50783 [CAN6222253.1]
  UROHUM1_LOCUS66122 (fragment) [CAN6237833.1]
  UROHUM1_LOCUS105481 [CAN6278258.1]
  UROHUM1_LOCUS37955 [CAN6209183.1]
  UROHUM1_LOCUS10636 [CAN6172995.1]
  UROHUM1_LOCUS10635 [CAN6172994.1]
  UROHUM1_LOCUS27345 [CAN6198350.1]
  UROHUM1_LOCUS27346 [CAN6198351.1]
  UROHUM1_LOCUS3791 (fragment) [CAN6166069.1]
  UROHUM1_LOCUS101594 [CAN6274328.1]
  UROHUM1_LOCUS80969 [CAN6253171.1]
  UROHUM1_LOCUS10632 [CAN6172991.1]
  UROHUM1_LOCUS37054 [CAN6208279.1]
  UROHUM1_LOCUS10631 [CAN6172990.1]
  UROHUM1_LOCUS56823 [CAN6228335.1]
  UROHUM1_LOCUS94980 [CAN6267464.1]
  UROHUM1_LOCUS17483 [CAN6179988.1]
  UROHUM1_LOCUS85787 [CAN6258111.1]
  UROHUM1_LOCUS80970 [CAN6253172.1]
  UROHUM1_LOCUS61692 [CAN6233324.1]
  UROHUM1_LOCUS2371 [CAN6164639.1]
  UROHUM1_LOCUS107098 [CAN6279894.1]
  UROHUM1_LOCUS88294 [CAN6260648.1]
  UROHUM1_LOCUS93048 [CAN6265492.1]
  UROHUM1_LOCUS53229 [CAN6224691.1]
  UROHUM1_LOCUS80972 [CAN6253175.1]
  UROHUM1_LOCUS2372 [CAN6164640.1]
  UROHUM1_LOCUS107099 [CAN6279895.1]
  UROHUM1_LOCUS76743 [CAN6248843.1]
  UROHUM1_LOCUS97407 [CAN6269997.1]
  UROHUM1_LOCUS78959 [CAN6251152.1]
  UROHUM1_LOCUS43298 (fragment) [CAN6214611.1]
  UROHUM1_LOCUS30972 [CAN6202124.1]
  UROHUM1_LOCUS2368 [CAN6164636.1]
  UROHUM1_LOCUS94978 [CAN6267462.1]
  UROHUM1_LOCUS56821 [CAN6228333.1]
  UROHUM1_LOCUS99596 [CAN6272259.1]
  UROHUM1_LOCUS67602 [CAN6239326.1]
  UROHUM1_LOCUS67604 [CAN6239328.1]
  UROHUM1_LOCUS90152 [CAN6262548.1]
  UROHUM1_LOCUS16329 [CAN6178818.1]
  UROHUM1_LOCUS80973 [CAN6253176.1]
  UROHUM1_LOCUS46545 [CAN6217927.1]
  UROHUM1_LOCUS90153 [CAN6262549.1]
  UROHUM1_LOCUS63509 [CAN6235176.1]
  UROHUM1_LOCUS73968 [CAN6245988.1]
  UROHUM1_LOCUS101590 [CAN6274324.1]
  UROHUM1_LOCUS10638 [CAN6172997.1]
  UROHUM1_LOCUS85788 [CAN6258112.1]
  UROHUM1_LOCUS30973 [CAN6202125.1]
  UROHUM1_LOCUS43300 [CAN6214613.1]
  UROHUM1_LOCUS38832 [CAN6210066.1]
  UROHUM1_LOCUS18501 [CAN6181005.1]
  UROHUM1_LOCUS8326 [CAN6170664.1]
  UROHUM1_LOCUS69726 [CAN6241569.1]
  UROHUM1_LOCUS103088 [CAN6275844.1]
  UROHUM1_LOCUS4925 (fragment) [CAN6167204.1]
  UROHUM1_LOCUS88292 [CAN6260646.1]
  UROHUM1_LOCUS67605 [CAN6239329.1]
  UROHUM1_LOCUS2366 [CAN6164634.1]
  UROHUM1_LOCUS16332 [CAN6178821.1]
  UROHUM1_LOCUS66120 (fragment) [CAN6237831.1]
  UROHUM1_LOCUS101589 [CAN6274323.1]
  UROHUM1_LOCUS69722 [CAN6241564.1]
  UROHUM1_LOCUS37058 [CAN6208283.1]
  UROHUM1_LOCUS71963 [CAN6243908.1]
  UROHUM1_LOCUS30971 [CAN6202123.1]
  UROHUM1_LOCUS107102 [CAN6279897.1]
  UROHUM1_LOCUS99597 (fragment) [CAN6272260.1]
  UROHUM1_LOCUS27343 [CAN6198348.1]
  UROHUM1_LOCUS59657 (fragment) [CAN6231237.1]
  UROHUM1_LOCUS73967 [CAN6245987.1]
  UROHUM1_LOCUS2365 [CAN6164633.1]
  UROHUM1_LOCUS50782 [CAN6222252.1]
  UROHUM1_LOCUS12178 [CAN6174569.1]
  UROHUM1_LOCUS105483 (fragment) [CAN6278260.1]
  UROHUM1_LOCUS83059 [CAN6255317.1]
  UROHUM1_LOCUS103084 [CAN6275840.1]
  UROHUM1_LOCUS63506 (fragment) [CAN6235173.1]
  UROHUM1_LOCUS10637 [CAN6172996.1]
  UROHUM1_LOCUS37055 [CAN6208280.1]
  UROHUM1_LOCUS43297 (fragment) [CAN6214610.1]
  UROHUM1_LOCUS27342 [CAN6198347.1]
  UROHUM1_LOCUS97409 (fragment) [CAN6269999.1]
  UROHUM1_LOCUS90155 [CAN6262551.1]
  UROHUM1_LOCUS88293 [CAN6260647.1]
  UROHUM1_LOCUS59656 [CAN6231236.1]
  UROHUM1_LOCUS67603 [CAN6239327.1]
  UROHUM1_LOCUS8327 [CAN6170665.1]
  UROHUM1_LOCUS71964 [CAN6243909.1]
  UROHUM1_LOCUS37057 [CAN6208282.1]
  UROHUM1_LOCUS30969 [CAN6202121.1]
  UROHUM1_LOCUS41685 [CAN6212946.1]
  UROHUM1_LOCUS103085 [CAN6275841.1]
  UROHUM1_LOCUS37056 [CAN6208281.1]
  UROHUM1_LOCUS39679 [CAN6210925.1]
  UROHUM1_LOCUS33485 [CAN6204670.1]
  UROHUM1_LOCUS25227 [CAN6196189.1]
  UROHUM1_LOCUS63505 [CAN6235172.1]
  UROHUM1_LOCUS101593 [CAN6274327.1]
  UROHUM1_LOCUS76741 [CAN6248841.1]
  UROHUM1_LOCUS27341 [CAN6198346.1]
  UROHUM1_LOCUS16333 [CAN6178822.1]
  UROHUM1_LOCUS18500 [CAN6181004.1]
  UROHUM1_LOCUS16328 [CAN6178817.1]
  UROHUM1_LOCUS32620 [CAN6203798.1]
GT41
  UROHUM1_LOCUS72408 [CAN6244356.1]
  UROHUM1_LOCUS100060 [CAN6272714.1]
  UROHUM1_LOCUS242491 [CAN6417167.1]
  UROHUM1_LOCUS93438 [CAN6265882.1]
  UROHUM1_LOCUS212015 [CAN6386072.1]
  UROHUM1_LOCUS79368 [CAN6251558.1]
  UROHUM1_LOCUS208746 [CAN6382666.1]
  UROHUM1_LOCUS245386 [CAN6420162.1]
  UROHUM1_LOCUS223349 (fragment) [CAN6397555.1]
  UROHUM1_LOCUS225867 [CAN6400175.1]
  UROHUM1_LOCUS105790 [CAN6278576.1]
  UROHUM1_LOCUS249728 [CAN6424525.1]
  UROHUM1_LOCUS60076 [CAN6231677.1]
  UROHUM1_LOCUS255575 [CAN6430462.1]
  UROHUM1_LOCUS242930 [CAN6417628.1]
  UROHUM1_LOCUS256005 (fragment) [CAN6430897.1]
  UROHUM1_LOCUS234020 [CAN6408568.1]
  UROHUM1_LOCUS66431 [CAN6238152.1]
  UROHUM1_LOCUS86104 [CAN6258426.1]
  UROHUM1_LOCUS258902 [CAN6433861.1]
  UROHUM1_LOCUS220730 [CAN6394948.1]
GT43
  UROHUM1_LOCUS89447 [CAN6261834.1]
  UROHUM1_LOCUS257406 [CAN6432313.1]
  UROHUM1_LOCUS69353 [CAN6241161.1]
  UROHUM1_LOCUS127956 [CAN6301278.1]
  UROHUM1_LOCUS75823 [CAN6247900.1]
  UROHUM1_LOCUS244411 [CAN6419163.1]
  UROHUM1_LOCUS29572 [CAN6200704.1]
  UROHUM1_LOCUS229266 [CAN6403628.1]
  UROHUM1_LOCUS48586 [CAN6220040.1]
  UROHUM1_LOCUS11000 [CAN6173360.1]
  UROHUM1_LOCUS14340 [CAN6176765.1]
  UROHUM1_LOCUS179193 [CAN6353606.1]
  UROHUM1_LOCUS239200 [CAN6413847.1]
  UROHUM1_LOCUS98167 [CAN6270800.1]
  UROHUM1_LOCUS689 [CAN6162959.1]
  UROHUM1_LOCUS22183 [CAN6186320.1]
  UROHUM1_LOCUS239855 [CAN6414508.1]
  UROHUM1_LOCUS183945 [CAN6358374.1]
  UROHUM1_LOCUS23148 [CAN6193355.1]
  UROHUM1_LOCUS171643 [CAN6345887.1]
  UROHUM1_LOCUS262953 [CAN6437941.1]
  UROHUM1_LOCUS58279 [CAN6229822.1]
  UROHUM1_LOCUS91650 [CAN6264074.1]
  UROHUM1_LOCUS35345 [CAN6206550.1]
  UROHUM1_LOCUS232828 [CAN6407326.1]
  UROHUM1_LOCUS96958 [CAN6269513.1]
  UROHUM1_LOCUS78245 [CAN6250419.1]
  UROHUM1_LOCUS162779 [CAN6336831.1]
  UROHUM1_LOCUS111735 (fragment) [CAN6284644.1]
  UROHUM1_LOCUS82187 [CAN6254430.1]
  UROHUM1_LOCUS252386 [CAN6427232.1]
  UROHUM1_LOCUS133505 (fragment) [CAN6307006.1]
  UROHUM1_LOCUS102275 [CAN6275038.1]
  UROHUM1_LOCUS217662 [CAN6391772.1]
  UROHUM1_LOCUS7020 [CAN6169345.1]
  UROHUM1_LOCUS179981 [CAN6354394.1]
  UROHUM1_LOCUS232047 (fragment) [CAN6406522.1]
  UROHUM1_LOCUS152590 [CAN6326531.1]
  UROHUM1_LOCUS35652 [CAN6206863.1]
  UROHUM1_LOCUS262961 [CAN6437947.1]
  UROHUM1_LOCUS104386 [CAN6277160.1]
  UROHUM1_LOCUS157212 [CAN6331253.1]
  UROHUM1_LOCUS44494 [CAN6215852.1]
  UROHUM1_LOCUS184745 [CAN6359188.1]
  UROHUM1_LOCUS170912 [CAN6345112.1]
  UROHUM1_LOCUS153341 [CAN6327309.1]
  UROHUM1_LOCUS251208 [CAN6426034.1]
  UROHUM1_LOCUS215373 [CAN6389471.1]
  UROHUM1_LOCUS84540 [CAN6256853.1]
  UROHUM1_LOCUS175204 [CAN6349567.1]
  UROHUM1_LOCUS14588 [CAN6177027.1]
  UROHUM1_LOCUS228570 [CAN6402902.1]
  UROHUM1_LOCUS224868 [CAN6399133.1]
  UROHUM1_LOCUS238061 [CAN6412700.1]
  UROHUM1_LOCUS41543 [CAN6212800.1]
  UROHUM1_LOCUS116723 (fragment) [CAN6289791.1]
  UROHUM1_LOCUS246745 [CAN6421543.1]
  UROHUM1_LOCUS162125 [CAN6336169.1]
  UROHUM1_LOCUS48854 [CAN6220317.1]
  UROHUM1_LOCUS64787 [CAN6236466.1]
  UROHUM1_LOCUS62502 [CAN6234168.1]
  UROHUM1_LOCUS70494 [CAN6242366.1]
  UROHUM1_LOCUS166078 [CAN6340177.1]
  UROHUM1_LOCUS262143 [CAN6437115.1]
  UROHUM1_LOCUS29250 [CAN6200379.1]
  UROHUM1_LOCUS122346 (fragment) [CAN6295485.1]
  UROHUM1_LOCUS175843 [CAN6350222.1]
  UROHUM1_LOCUS252956 [CAN6427808.1]
  UROHUM1_LOCUS139490 (fragment) [CAN6313165.1]
  UROHUM1_LOCUS231864 [CAN6406342.1]
  UROHUM1_LOCUS157990 [CAN6332041.1]
  UROHUM1_LOCUS146622 (fragment) [CAN6320396.1]
  UROHUM1_LOCUS210409 [CAN6384409.1]
  UROHUM1_LOCUS55949 [CAN6227465.1]
  UROHUM1_LOCUS219240 [CAN6393423.1]
GT47
  UROHUM1_LOCUS76328 (fragment) [CAN6248419.1]
  UROHUM1_LOCUS134524 [CAN6308061.1]
  UROHUM1_LOCUS21300 [CAN6183836.1]
  UROHUM1_LOCUS100175 [CAN6272840.1]
  UROHUM1_LOCUS175913 [CAN6350293.1]
  UROHUM1_LOCUS256626 [CAN6431528.1]
  UROHUM1_LOCUS216238 (fragment) [CAN6390346.1]
  UROHUM1_LOCUS241753 [CAN6416421.1]
  UROHUM1_LOCUS8884 [CAN6171217.1]
  UROHUM1_LOCUS117611 [CAN6290699.1]
  UROHUM1_LOCUS141944 [CAN6315671.1]
  UROHUM1_LOCUS165389 (fragment) [CAN6339447.1]
  UROHUM1_LOCUS121235 [CAN6294345.1]
  UROHUM1_LOCUS260811 [CAN6435756.1]
  UROHUM1_LOCUS171722 [CAN6345971.1]
  UROHUM1_LOCUS31192 [CAN6202345.1]
  UROHUM1_LOCUS176404 [CAN6350792.1]
  UROHUM1_LOCUS175914 [CAN6350294.1]
  UROHUM1_LOCUS227475 [CAN6401796.1]
  UROHUM1_LOCUS85980 (fragment) [CAN6258301.1]
  UROHUM1_LOCUS56431 [CAN6227932.1]
  UROHUM1_LOCUS183528 [CAN6357956.1]
  UROHUM1_LOCUS124407 [CAN6297651.1]
  UROHUM1_LOCUS125901 [CAN6299190.1]
  UROHUM1_LOCUS223248 [CAN6397453.1]
  UROHUM1_LOCUS258026 [CAN6432947.1]
  UROHUM1_LOCUS50469 [CAN6221941.1]
  UROHUM1_LOCUS125903 [CAN6299192.1]
  UROHUM1_LOCUS125902 [CAN6299191.1]
  UROHUM1_LOCUS226524 [CAN6400845.1]
  UROHUM1_LOCUS242885 [CAN6417578.1]
  UROHUM1_LOCUS137297 [CAN6310903.1]
  UROHUM1_LOCUS77665 [CAN6249808.1]
  UROHUM1_LOCUS167055 [CAN6341198.1]
  UROHUM1_LOCUS49512 [CAN6220986.1]
  UROHUM1_LOCUS110059 [CAN6282947.1]
  UROHUM1_LOCUS216239 (fragment) [CAN6390347.1]
  UROHUM1_LOCUS252741 (fragment) [CAN6427592.1]
  UROHUM1_LOCUS110574 [CAN6283462.1]
  UROHUM1_LOCUS96433 [CAN6268975.1]
  UROHUM1_LOCUS209178 [CAN6383128.1]
  UROHUM1_LOCUS214995 [CAN6389081.1]
  UROHUM1_LOCUS238263 [CAN6412902.1]
  UROHUM1_LOCUS15284 [CAN6177746.1]
  UROHUM1_LOCUS150729 [CAN6324615.1]
  UROHUM1_LOCUS149937 [CAN6323817.1]
  UROHUM1_LOCUS221467 (fragment) [CAN6395698.1]
  UROHUM1_LOCUS85203 [CAN6257525.1]
  UROHUM1_LOCUS250105 [CAN6424910.1]
  UROHUM1_LOCUS155503 [CAN6329526.1]
  UROHUM1_LOCUS110058 [CAN6282946.1]
  UROHUM1_LOCUS134523 [CAN6308060.1]
  UROHUM1_LOCUS133296 [CAN6306792.1]
  UROHUM1_LOCUS68794 [CAN6240567.1]
  UROHUM1_LOCUS243596 [CAN6418322.1]
  UROHUM1_LOCUS151457 [CAN6325357.1]
  UROHUM1_LOCUS51079 [CAN6222540.1]
  UROHUM1_LOCUS171723 [CAN6345972.1]
  UROHUM1_LOCUS199868 [CAN6373919.1]
  UROHUM1_LOCUS255915 [CAN6430806.1]
  UROHUM1_LOCUS147450 (fragment) [CAN6321274.1]
  UROHUM1_LOCUS189511 [CAN6363887.1]
  UROHUM1_LOCUS236935 [CAN6411539.1]
  UROHUM1_LOCUS16633 (fragment) [CAN6179124.1]
  UROHUM1_LOCUS149940 [CAN6323820.1]
  UROHUM1_LOCUS127750 [CAN6301064.1]
  UROHUM1_LOCUS115782 [CAN6288829.1]
  UROHUM1_LOCUS138362 [CAN6311970.1]
  UROHUM1_LOCUS63193 [CAN6234856.1]
  UROHUM1_LOCUS83961 [CAN6256248.1]
  UROHUM1_LOCUS230219 [CAN6404606.1]
  UROHUM1_LOCUS158144 [CAN6332198.1]
  UROHUM1_LOCUS117612 [CAN6290700.1]
  UROHUM1_LOCUS71415 [CAN6243348.1]
  UROHUM1_LOCUS153425 [CAN6327397.1]
  UROHUM1_LOCUS156811 [CAN6330849.1]
  UROHUM1_LOCUS161389 [CAN6335433.1]
  UROHUM1_LOCUS89777 [CAN6262166.1]
  UROHUM1_LOCUS22245 [CAN6190565.1]
  UROHUM1_LOCUS115006 (fragment) [CAN6288052.1]
  UROHUM1_LOCUS147651 [CAN6321489.1]
  UROHUM1_LOCUS123372 [CAN6296556.1]
  UROHUM1_LOCUS60843 [CAN6232442.1]
  UROHUM1_LOCUS225082 [CAN6399351.1]
  UROHUM1_LOCUS262480 [CAN6437459.1]
  UROHUM1_LOCUS120215 [CAN6293334.1]
  UROHUM1_LOCUS237227 [CAN6411833.1]
  UROHUM1_LOCUS36199 [CAN6207414.1]
  UROHUM1_LOCUS151767 [CAN6325667.1]
  UROHUM1_LOCUS128752 [CAN6302103.1]
  UROHUM1_LOCUS187000 [CAN6361413.1]
  UROHUM1_LOCUS160473 [CAN6334529.1]
  UROHUM1_LOCUS195210 [CAN6369431.1]
  UROHUM1_LOCUS149941 (fragment) [CAN6323821.1]
  UROHUM1_LOCUS180064 [CAN6354475.1]
  UROHUM1_LOCUS64311 [CAN6235986.1]
  UROHUM1_LOCUS152214 [CAN6326131.1]
  UROHUM1_LOCUS112716 [CAN6285706.1]
  UROHUM1_LOCUS208699 [CAN6382608.1]
  UROHUM1_LOCUS147654 [CAN6321491.1]
  UROHUM1_LOCUS259641 [CAN6434595.1]
  UROHUM1_LOCUS147655 (fragment) [CAN6321492.1]
  UROHUM1_LOCUS117866 (fragment) [CAN6290957.1]
  UROHUM1_LOCUS223741 [CAN6397956.1]
  UROHUM1_LOCUS123373 [CAN6296557.1]
  UROHUM1_LOCUS250380 [CAN6425192.1]
  UROHUM1_LOCUS178784 [CAN6353192.1]
  UROHUM1_LOCUS99074 [CAN6271721.1]
  UROHUM1_LOCUS111106 [CAN6283993.1]
  UROHUM1_LOCUS256366 [CAN6431259.1]
  UROHUM1_LOCUS64310 [CAN6235985.1]
  UROHUM1_LOCUS153424 [CAN6327396.1]
  UROHUM1_LOCUS120214 [CAN6293333.1]
  UROHUM1_LOCUS128967 [CAN6302328.1]
  UROHUM1_LOCUS58443 [CAN6229991.1]
  UROHUM1_LOCUS84718 [CAN6257042.1]
  UROHUM1_LOCUS162853 [CAN6336908.1]
  UROHUM1_LOCUS66910 [CAN6238632.1]
  UROHUM1_LOCUS91814 [CAN6264241.1]
  UROHUM1_LOCUS174486 [CAN6348845.1]
  UROHUM1_LOCUS113675 [CAN6286699.1]
  UROHUM1_LOCUS45134 (fragment) [CAN6216499.1]
  UROHUM1_LOCUS148607 [CAN6322476.1]
  UROHUM1_LOCUS74853 [CAN6246891.1]
  UROHUM1_LOCUS208655 [CAN6382558.1]
  UROHUM1_LOCUS64936 [CAN6236620.1]
  UROHUM1_LOCUS137298 [CAN6310904.1]
  UROHUM1_LOCUS115003 [CAN6288049.1]
  UROHUM1_LOCUS128969 [CAN6302330.1]
  UROHUM1_LOCUS249631 [CAN6424426.1]
  UROHUM1_LOCUS185400 (fragment) [CAN6359854.1]
  UROHUM1_LOCUS116520 [CAN6289586.1]
  UROHUM1_LOCUS117613 [CAN6290701.1]
  UROHUM1_LOCUS223250 [CAN6397455.1]
  UROHUM1_LOCUS10385 [CAN6172742.1]
  UROHUM1_LOCUS123368 [CAN6296553.1]
  UROHUM1_LOCUS230217 [CAN6404604.1]
  UROHUM1_LOCUS82671 [CAN6254916.1]
  UROHUM1_LOCUS213300 [CAN6387365.1]
  UROHUM1_LOCUS26169 [CAN6197141.1]
  UROHUM1_LOCUS97760 [CAN6270374.1]
  UROHUM1_LOCUS115002 [CAN6288048.1]
  UROHUM1_LOCUS249676 [CAN6424471.1]
  UROHUM1_LOCUS248847 [CAN6423635.1]
  UROHUM1_LOCUS129252 (fragment) [CAN6302625.1]
  UROHUM1_LOCUS135593 [CAN6309186.1]
  UROHUM1_LOCUS174869 [CAN6349233.1]
  UROHUM1_LOCUS131505 (fragment) [CAN6304966.1]
  UROHUM1_LOCUS224040 [CAN6398264.1]
  UROHUM1_LOCUS132464 [CAN6305924.1]